# ABC transporters - Pelosinus fermentans
KEGG pathway pft02010
Organism: Pelosinus fermentans (Prokaryotes > Bacteria > other Bacillota > Pelosinus)
Projected from a reference pathway through KEGG orthologs, so not all of it need apply to this organism.
Class: Environmental Information Processing > Membrane transport

The ATP-binding cassette (ABC) transporters form one of the largest known protein families, and are widespread in bacteria, archaea, and eukaryotes. They couple ATP hydrolysis to active transport of a wide variety of substrates such as ions, sugars, lipids, sterols, peptides, proteins, and drugs. The structure of a prokaryotic ABC transporter usually consists of three components; typically two integral membrane proteins each having six transmembrane segments, two peripheral proteins that bind and hydrolyze ATP, and a periplasmic (or lipoprotein) substrate-binding protein. Many of the genes for the three components form operons as in fact observed in many bacterial and archaeal genomes. On the other hand, in a typical eukaryotic ABC transporter, the membrane spanning protein and the ATP-binding protein are fused, forming a multi-domain protein with the membrane-spanning domain (MSD) and the nucleotide-binding domain (NBD).

Interactions and regulation (reference wiring, genes placed by orthology)
  Key: -> activation, -| inhibition, => induced expression, =| repressed expression, --- binding, -+- dissociation, ..> indirect effect, -/- lost interaction, ... state change.
  Orthophosphate is linked to the complex of JBW_03971 [pstB] + JBW_03967 [pstA] + JBW_03968 [pstC] + JBW_03480 [pstS] (relation type not given)
  L-Glutamine is linked to the complex of JBW_00756 [glnQ] + JBW_00755 [glnP] + JBW_00751 [glnH]/JBW_00752 [glnH]/JBW_00753 [glnH] (relation type not given)
  Alkanesulfonate is linked to the complex of JBW_03279 [ssuB] + JBW_03278 [ssuC] + JBW_03280 [ssuA] (relation type not given)
  L-Aspartate/L-Glutamate/L-Glutamine is linked to the complex of JBW_04251 [peb1A] + JBW_04252 [peb1B]/JBW_04253 [peb1B] + JBW_04250 [peb1C] (relation type not given)
  Fe3+ is linked to the complex of JBW_03197 [afuC]/JBW_04671 [afuC]/JBW_03194 [afuC] + JBW_03193 [afuB]/JBW_03198 [afuB]/JBW_04670 [afuB] + JBW_03199 [afuA] group (JBW_03199 [afuA], JBW_02317 [afuA], JBW_03192 [afuA], JBW_04672 [afuA]) (relation type not given)
  Molybdate is linked to the complex of JBW_01026 [modC] + JBW_01027 [modB] + JBW_01028 [modA]/JBW_01031 [modA] (relation type not given)
  Lipopolysaccharide is linked to the complex of JBW_00622 [lptB] + JBW_00623 [lptG] (relation type not given)
  Heme is linked to the complex of JBW_02816 [ccmA] + JBW_02815 [ccmB] + JBW_02814 [ccmC] (relation type not given)
  Maltose/Maltodextrin is linked to JBW_02641 [msmX]/JBW_03710 [msmX] (relation type not given)
  Betaine/Choline/L-Proline is linked to the complex of JBW_01097 [opuA]/JBW_00352 [opuA]/JBW_00385 [opuA] + JBW_01098 [opuBD] group (JBW_01098 [opuBD], JBW_00353 [opuBD], JBW_00383 [opuBD], JBW_00386 [opuBD]) + JBW_01099 [opuC]/JBW_00354 [opuC]/JBW_00384 [opuC] (relation type not given)
  Galactose oligosaccharide/Cyclomaltodextrin/Maltodextrin is linked to JBW_02641 [msmX]/JBW_03710 [msmX] (relation type not given)
  L-Valine/L-Leucine/L-Isoleucine is linked to the complex of JBW_04738 [livF]/JBW_00930 [livF] + JBW_00929 [livG]/JBW_04739 [livG] + JBW_04740 [livM]/JBW_00928 [livM] + JBW_00927 [livH]/JBW_04741 [livH] + JBW_00926 [livK] group (JBW_00926 [livK], JBW_01408 [livK], JBW_04471 [livK], JBW_04742 [livK], JBW_01441 [livK], JBW_04743 [livK], JBW_04744 [livK]) (relation type not given)
  Melibiose/Raffinose/Isomaltotriose is linked to JBW_02641 [msmX]/JBW_03710 [msmX] (relation type not given)
  Mannitol/D-Sorbitol is linked to JBW_02641 [msmX]/JBW_03710 [msmX] (relation type not given)
  D-Methionine is linked to the complex of JBW_02920 [metN] + JBW_02921 [metI] + JBW_03461 [metQ]/JBW_02922 [metQ]/JBW_02923 [metQ] (relation type not given)
  Sucrose/Maltose/alpha,alpha-Trehalose is linked to JBW_02641 [msmX]/JBW_03710 [msmX] (relation type not given)
  Oligopeptide is linked to the complex of JBW_04542 [oppF] + JBW_04541 [oppD] + JBW_04540 [oppC] + JBW_04539 [oppB] + JBW_04544 [oppA] (relation type not given)
  Cellobiose is linked to JBW_02641 [msmX]/JBW_03710 [msmX] (relation type not given)
  alpha-1,5-L-Arabinobiose/alpha-1,5-L-Arabinotriose/alpha-1,5-L-Arabinotetraose is linked to the complex of JBW_02641 [msmX]/JBW_03710 [msmX] + JBW_02645 [araQ] + JBW_02646 [araP] + JBW_02647 [araN] (relation type not given)
  Chitobiose is linked to JBW_02641 [msmX]/JBW_03710 [msmX] (relation type not given)
  Phospholipid is linked to the complex of JBW_00591 [mlaF] + JBW_00590 [mlaE] + JBW_00592 [mlaD] (relation type not given)
  D-Glucose/D-Mannose is linked to JBW_02641 [msmX]/JBW_03710 [msmX] (relation type not given)
  Zinc cation is linked to the complex of JBW_01916 [znuC] + JBW_01917 [znuB] + JBW_03377 [znuA] (relation type not given)
  Methyl beta-D-galactoside is linked to the complex of JBW_01842 [mglA] + JBW_01843 [mglC] + JBW_01841 [mglB] (relation type not given)
  D-Xylose is linked to the complex of JBW_01329 [xylG] + JBW_01330 [xylH] + JBW_01328 [xylF] (relation type not given)
  AI-2/D-Ribose/D-Xylose is linked to the complex of JBW_02959 [rbsA] group (JBW_02959 [rbsA], JBW_03009 [rbsA], JBW_01436 [rbsA], JBW_03405 [rbsA]) + JBW_02958 [rbsC] group (JBW_02958 [rbsC], JBW_03008 [rbsC], JBW_01437 [rbsC], JBW_03404 [rbsC]) + JBW_02960 [rbsB] group (JBW_02960 [rbsB], JBW_03403 [rbsB], JBW_03007 [rbsB], JBW_01438 [rbsB]) (relation type not given)
  D-Galactofuranose is linked to the complex of JBW_02627 [ytfQ] + JBW_02626 [ytfR] + JBW_02624 [ytfT]/JBW_02625 [ytfT] (relation type not given)
  Cobalt ion is linked to the complex of JBW_00043 [cbiQ] + JBW_00044 [cbiM] + JBW_00042 [cbiO] (relation type not given)
  Nickel is linked to the complex of JBW_00043 [cbiQ] + JBW_00044 [cbiM] + JBW_00042 [cbiO] (relation type not given)
  Biotin is linked to JBW_02794 [bioY]/JBW_01312 [bioY]/JBW_04122 [bioY] (relation type not given)
  D-Rhamnose is linked to the complex of JBW_00917 [rhaT] + JBW_00919 [rhaQ] + JBW_00918 [rhaP] + JBW_00920 [rhaS] (relation type not given)
  Biotin is linked to the complex of JBW_03614 [ecfT]/JBW_03576 [ecfT]/JBW_03850 [ecfT] + JBW_03852 [ecfA1]/JBW_03574 [ecfA1] + JBW_02794 [bioY]/JBW_01312 [bioY]/JBW_04122 [bioY] + JBW_03575 [ecfA2]/JBW_03851 [ecfA2] (relation type not given)
  sn-Glycerol 3-phosphate is linked to the complex of JBW_04217 [ugpC] + JBW_04216 [ugpE] + JBW_04215 [ugpA] + JBW_04214 [ugpB] (relation type not given)

Genes
  JBW_03280: aliphatic sulfonates family ABC transporter, periplasmic ligand-binding protein [K15553]
  JBW_03278: ABC-type transporter, integral membrane subunit [K15554]
  JBW_03279: Taurine-transporting ATPase [K15555; EC 7.6.2.14]
  JBW_01028: molybdenum ABC transporter, periplasmic molybdate-binding protein [K02020]
  JBW_01031: molybdenum ABC transporter, periplasmic molybdate-binding protein [K02020]
  JBW_01027: molybdate ABC transporter, inner membrane subunit [K02018]
  JBW_01026: Molybdate-transporting ATPase [K02017; EC 7.3.2.5]
  JBW_03199: hypothetical protein [K02012]
  JBW_02317: hypothetical protein [K02012]
  JBW_03192: hypothetical protein [K02012]
  JBW_04672: hypothetical protein [K02012]
  JBW_03193: ABC-type transporter, integral membrane subunit [K02011]
  JBW_03198: ABC-type transporter, integral membrane subunit [K02011]
  JBW_04670: ABC-type transporter, integral membrane subunit [K02011]
  JBW_03197: Polyamine-transporting ATPase [K02010; EC 7.2.2.7]
  JBW_04671: Polyamine-transporting ATPase [K02010; EC 7.2.2.7]
  JBW_03194: Polyamine-transporting ATPase [K02010; EC 7.2.2.7]
  JBW_01099: ABC-type glycine betaine transport, periplasmic subunit [K05845]
  JBW_00354: ABC-type glycine betaine transport, periplasmic subunit [K05845]
  JBW_00384: ABC-type glycine betaine transport, periplasmic subunit [K05845]
  JBW_01098: ABC-type transporter, integral membrane subunit [K05846]
  JBW_00353: ABC-type transporter, integral membrane subunit [K05846]
  JBW_00383: ABC-type transporter, integral membrane subunit [K05846]
  JBW_00386: ABC-type transporter, integral membrane subunit [K05846]
  JBW_01097: putative signal transduction protein with CBS domain containing protein [K05847; EC 7.6.2.9]
  JBW_00352: putative signal transduction protein with CBS domain containing protein [K05847; EC 7.6.2.9]
  JBW_00385: Polyamine-transporting ATPase [K05847; EC 7.6.2.9]
  JBW_02641: Glycerol-3-phosphate-transporting ATPase [K10112; EC 7.5.2.-]
  JBW_03710: Glycerol-3-phosphate-transporting ATPase [K10112; EC 7.5.2.-]
  JBW_02647: extracellular solute-binding protein family 1 [K17234]
  JBW_02646: ABC-type transporter, integral membrane subunit [K17235]
  JBW_02645: ABC-type transporter, integral membrane subunit [K17236]
  JBW_02634: Periplasmic binding protein domain containing protein [K10546]
  JBW_02632: ABC-type transporter, integral membrane subunit [K10547]
  JBW_02633: Monosaccharide-transporting ATPase [K10548; EC 7.5.2.-]
  JBW_00592: Mammalian cell entry related domain protein [K02067]
  JBW_00590: protein of unknown function DUF140 [K02066]
  JBW_00591: Fe(3+)-transporting ATPase [K02065]
  JBW_02960: Periplasmic binding protein domain containing protein [K10439]
  JBW_03403: Periplasmic binding protein domain containing protein [K10439]
  JBW_03007: Periplasmic binding protein domain containing protein [K10439]
  JBW_01438: Periplasmic binding protein domain containing protein [K10439]
  JBW_02958: ABC-type transporter, integral membrane subunit [K10440]
  JBW_03008: ABC-type transporter, integral membrane subunit [K10440]
  JBW_01437: ABC-type transporter, integral membrane subunit [K10440]
  JBW_03404: ABC-type transporter, integral membrane subunit [K10440]
  JBW_02959: Monosaccharide-transporting ATPase [K10441; EC 7.5.2.7]
  JBW_03009: Monosaccharide-transporting ATPase [K10441; EC 7.5.2.7]
  JBW_01436: Monosaccharide-transporting ATPase [K10441; EC 7.5.2.7]
  JBW_03405: Monosaccharide-transporting ATPase [K10441; EC 7.5.2.7]
  JBW_03010: D-ribose pyranase [K06726; EC 5.4.99.62]
  JBW_02627: Periplasmic binding protein domain containing protein [K23508]
  JBW_02624: ABC-type transporter, integral membrane subunit [K23509]
  JBW_02625: ABC-type transporter, integral membrane subunit [K23509]
  JBW_02626: Monosaccharide-transporting ATPase [K10820; EC 7.5.2.9]
  JBW_01841: Periplasmic binding protein domain containing protein [K10540]
  JBW_01843: ABC-type transporter, integral membrane subunit [K10541]
  JBW_01842: Monosaccharide-transporting ATPase [K10542; EC 7.5.2.11]
  JBW_01328: D-xylose ABC transporter, periplasmic substrate-binding protein [K10543]
  JBW_01330: ABC-type transporter, integral membrane subunit [K10544]
  JBW_01329: Monosaccharide-transporting ATPase [K10545; EC 7.5.2.10]
  JBW_00920: Periplasmic binding protein domain containing protein [K10559]
  JBW_00918: ABC-type transporter, integral membrane subunit [K10560]
  JBW_00919: ABC-type transporter, integral membrane subunit [K10561]
  JBW_00917: Monosaccharide-transporting ATPase [K10562; EC 7.5.2.-]
  JBW_04214: hypothetical protein [K05813]
  JBW_04215: ABC-type transporter, integral membrane subunit [K05814]
  JBW_04216: ABC-type transporter, integral membrane subunit [K05815]
  JBW_04217: Glycerol-3-phosphate-transporting ATPase [K05816; EC 7.6.2.10]
  JBW_03480: phosphate binding protein [K02040]
  JBW_03968: phosphate ABC transporter, inner membrane subunit PstC [K02037]
  JBW_03967: phosphate ABC transporter, inner membrane subunit PstA [K02038]
  JBW_03971: phosphate ABC transporter, ATPase subunit [K02036; EC 7.3.2.1]
  JBW_00751: ABC-type transporter, periplasmic subunit family 3 [K10036]
  JBW_00752: ABC-type transporter, periplasmic subunit family 3 [K10036]
  JBW_00753: ABC-type transporter, periplasmic subunit family 3 [K10036]
  JBW_00755: polar amino acid ABC transporter, inner membrane subunit [K10037]
  JBW_00756: Phosphonate-transporting ATPase [K10038; EC 7.4.2.1]
  JBW_04251: ABC-type transporter, periplasmic subunit family 3 [K10039]
  JBW_04252: polar amino acid ABC transporter, inner membrane subunit [K10040]
  JBW_04253: polar amino acid ABC transporter, inner membrane subunit [K10040]
  JBW_04250: Phosphonate-transporting ATPase [K10041; EC 7.4.2.1]
  JBW_00926: hypothetical protein [K01999]
  JBW_01408: hypothetical protein [K01999]
  JBW_04471: hypothetical protein [K01999]
  JBW_04742: hypothetical protein [K01999]
  JBW_01441: hypothetical protein [K01999]
  JBW_04743: hypothetical protein [K01999]
  JBW_04744: hypothetical protein [K01999]
  JBW_00927: ABC-type transporter, integral membrane subunit [K01997]
  JBW_04741: ABC-type transporter, integral membrane subunit [K01997]
  JBW_04740: ABC-type transporter, integral membrane subunit [K01998]
  JBW_00928: ABC-type transporter, integral membrane subunit [K01998]
  JBW_00929: Sulfate-transporting ATPase [K01995]
  JBW_04739: Sulfate-transporting ATPase [K01995]
  JBW_04738: Fe(3+)-transporting ATPase [K01996]
  JBW_00930: ABC transporter related protein [K01996]
  JBW_03461: lipoprotein, YaeC family [K02073]
  JBW_02922: lipoprotein, YaeC family [K02073]
  JBW_02923: NLPA lipoprotein [K02073]
  JBW_02921: ABC-type transporter, integral membrane subunit [K02072]
  JBW_02920: Sulfate-transporting ATPase [K02071]
  JBW_04544: ABC-type transporter, periplasmic subunit [K15580]
  JBW_04539: ABC-type transporter, integral membrane subunit [K15581]
  JBW_04540: ABC-type transporter, integral membrane subunit [K15582]
  JBW_04541: oligopeptide/dipeptide ABC transporter, ATPase subunit [K15583]
  JBW_04542: oligopeptide/dipeptide ABC transporter, ATPase subunit [K10823]
  JBW_03377: ABC-type metal ion transporter, periplasmic subunit [K09815]
  JBW_01917: ABC-type transporter, integral membrane subunit [K09816]
  JBW_01916: Fe(3+)-transporting ATPase [K09817; EC 7.2.2.20]
  JBW_00044: cobalamin (vitamin B12) biosynthesis CbiM protein [K02007]
  JBW_00043: cobalt ABC transporter, inner membrane subunit CbiQ [K02008]
  JBW_00042: cobalt ABC transporter, ATPase subunit [K02006]
  JBW_02794: BioY protein [K03523]
  JBW_01312: BioY protein [K03523]
  JBW_04122: BioY protein [K03523]
  JBW_03614: ABC-type transporter, integral membrane subunit [K16785]
  JBW_03576: ABC-type transporter, integral membrane subunit [K16785]
  JBW_03850: ECF transporter transmembrane protein EcfT [K16785]
  JBW_03852: cobalt ABC transporter, ATPase subunit [K16786; EC 7.-.-.-]
  JBW_03574: Polyamine-transporting ATPase [K16786; EC 7.-.-.-]
  JBW_03575: Fe(3+)-transporting ATPase [K16787; EC 7.-.-.-]
  JBW_03851: Polyamine-transporting ATPase [K16787; EC 7.-.-.-]
  JBW_02814: cytochrome c assembly protein [K02195]
  JBW_02815: cytochrome c-type biogenesis protein CcmB [K02194]
  JBW_02816: heme exporter protein CcmA [K02193; EC 7.6.2.5]
  JBW_00623: permease YjgP/YjgQ family protein [K11720]
  JBW_00622: Sulfate-transporting ATPase [K06861; EC 7.5.2.5]
  JBW_00770: protein of unknown function DUF214 [K09811]
  JBW_00769: cell division ATP-binding protein FtsE [K09812]
  JBW_03602: Xenobiotic-transporting ATPase [K14698; EC 7.-.-.-]
  JBW_03603: Xenobiotic-transporting ATPase [K14699; EC 7.-.-.-]
  JBW_00612: lipid A ABC exporter, fused ATPase and inner membrane subunits MsbA [K11085; EC 7.5.2.6]
  JBW_02612: type I secretion system ATPase [K11004]
  JBW_02614: type I secretion system ATPase [K11004]
  JBW_02527: Xenobiotic-transporting ATPase [K18887]
  JBW_02526: Xenobiotic-transporting ATPase [K18888]
  JBW_00436: ABC transporter, CydDC cysteine exporter (CydDC-E) family, permease/ATP-binding protein CydC [K16012]
  JBW_00435: ABC transporter, CydDC cysteine exporter (CydDC-E) family, permease/ATP-binding protein CydD [K16013]
  JBW_03724: ABC transporter related protein [K18231]
  JBW_01222: Xenobiotic-transporting ATPase [K02471]
  JBW_01123: ABC transporter domain-containing protein [K02471]
  JBW_03400: ABC transporter domain-containing protein [K02471]
  JBW_04255: Xenobiotic-transporting ATPase [K02471]
